Peroxisome - Thermoleptolyngbya oregonensis
KEGG pathway tog04146
Organism: Thermoleptolyngbya oregonensis (Prokaryotes > Bacteria > Cyanobacteriota > Thermoleptolyngbya)
The steps and any description are KEGG's general ones. This genome's genes are matched to them by orthology.
Class: Cellular Processes > Transport and catabolism

## Genes
* HNI00_06305: AMP-binding protein [K01897; EC 6.2.1.3]
* HNI00_19955: NADP-dependent isocitrate dehydrogenase [K00031; EC 1.1.1.42]
* HNI00_14140: superoxide dismutase [K04564; EC 1.15.1.1]
